A KEGG organism pathway
Organism: Bartonella bennetti (Prokaryotes > Bacteria > Alphaproteobacteria > Bartonella)
The steps and any description are KEGG's general ones. This genome's genes are matched to them by orthology.
Only part of this genome's gene assignments is listed here.

Genes:
- cpdR (ACJTDF_02655): two-component system, cell cycle response regulator CpdR [K13589]

Name of this pathway: Two-component system - Bartonella bennetti
KEGG pathway bben02020
Class: Environmental Information Processing > Signal transduction

Two-component signal transduction systems enable bacteria to sense, respond, and adapt to changes in their environment or in their intracellular state. Each two-component system consists of a sensor protein-histidine kinase (HK) and a response regulator (RR). In the prototypical two-component pathway, the sensor HK phosphorylates its own conserved His residue in response to a signal(s) in the environment. Subsequently, the phosphoryl group of HK is transferred onto a specific Asp residue on the RR. The activated RR can then effect changes in cellular physiology, often by regulating gene expression. Two-component pathways thus often enable cells to sense and respond to stimuli by inducing changes in transcription.
